Pathway: Selenocompound metabolism - Leptospira cinconiae
KEGG pathway lcin00450
Organism: Leptospira cinconiae (Prokaryotes > Bacteria > Spirochaetota > Leptospira)
The steps and any description are KEGG's general ones. This genome's genes are matched to them by orthology.
Only part of this genome's gene assignments is listed here.
Class: Metabolism > Metabolism of other amino acids

[Reactions]
* Selenate => Adenylyl selenate. ATP + Selenate <=> Diphosphate + Adenylyl selenate (R04929, EC 2.7.7.4). Catalysed by sulfate adenylyltransferase subunit 2: cysD (AB3N61_16515).
* Selenohomocysteine => L-Selenomethionine. Selenohomocysteine + 5-Methyltetrahydropteroyltri-L-glutamate <=> L-Selenomethionine + Tetrahydropteroyltri-L-glutamate (R09365, EC 2.1.1.13). Catalysed by 5-methyltetrahydrofolate--homocysteine methyltransferase: metH (AB3N61_17485).
* L-Selenomethionine => Selenomethionyl-tRNA(Met). ATP + L-Selenomethionine + tRNA(Met) <=> AMP + Diphosphate + Selenomethionyl-tRNA(Met) (R04773, EC 6.1.1.10). Catalysed by methionyl-tRNA synthetase: metG (AB3N61_02105).
* Selenite => Hydrogen selenide. Hydrogen selenide + 3 NADP+ + 3 H2O <=> Selenite + 3 NADPH + 5 H+ (R03596, EC 1.8.1.9). Catalysed by thioredoxin reductase (NADPH): trxB (AB3N61_09860).
* Methylselenic acid => Methaneselenol. 2 NADPH + 2 H+ + Methylselenic acid <=> 2 NADP+ + 2 H2O + Methaneselenol (R09372, EC 1.8.1.9). Catalysed by thioredoxin reductase (NADPH): trxB.
